One subsystem of EMBL GEMs Mucilaginibacter paludis DSM 18603, a genome-scale metabolic model of Mucilaginibacter paludis DSM 18603: 5 reactions and 5 genes.
The model file names no subsystems; reactions are grouped by the subsystem or pathway that their identifiers have in BiGG, VMH, KEGG or MetaCyc, so a group may be only a fragment of its pathway.

reaction | equation | compartment | EC | gene rule | PMID
Malic enzyme (NADP) | L-Malate + NADP+ -> CO2 + NADPH + Pyruvate | cytosol | 1.1.1.40 | WP_008509131.1 | -
Inorganic diphosphatase | H2O + Diphosphate -> H+ + 2 Phosphate | cytosol | 3.6.1.1 | WP_008505033.1 or WP_008510603.1 | -
Inorganic triphosphatase | H2O + Inorganic triphosphate -> H+ + Phosphate + Diphosphate | cytosol | 3.6.1.25 | WP_008505033.1 or WP_008510603.1 | -
Phosphoenolpyruvate carboxylase | CO2 + H2O + Phosphoenolpyruvate -> H+ + Oxaloacetate + Phosphate | cytosol | 4.1.1.31 | WP_008512713.1 | -
Phosphoenolpyruvate carboxykinase | ATP + Oxaloacetate -> ADP + CO2 + Phosphoenolpyruvate | cytosol | 4.1.1.49 | WP_008507938.1 | -

Subsystem: Anaplerotic Reactions